Pathway: Acarbose and validamycin biosynthesis - Paracoccus alcaliphilus
KEGG pathway palp00525
Organism: Paracoccus alcaliphilus (Prokaryotes > Bacteria > Alphaproteobacteria > Paracoccus)
Projected from a reference pathway through KEGG orthologs, so not all of it need apply to this organism.
Class: Metabolism > Biosynthesis of other secondary metabolites

[Reactions]
- D-Glucose 1-phosphate => dTDP-glucose. dTTP + D-Glucose 1-phosphate <=> Diphosphate + dTDP-glucose (R02328, EC 2.7.7.24). Catalysed by glucose-1-phosphate thymidylyltransferase: rfbA (JHW40_00355).
- dTDP-glucose => dTDP-4-oxo-6-deoxy-D-glucose. dTDP-glucose <=> dTDP-4-oxo-6-deoxy-D-glucose + H2O (R06513, EC 4.2.1.46). Catalysed by dTDP-glucose 4,6-dehydratase: rfbB (JHW40_00365).

[Compounds on the reference map, across all species]
D-Glucose 1-phosphate; dTDP-glucose; dTDP-4-amino-4,6-dideoxy-D-glucose; Acarbose; dTDP-4-oxo-6-deoxy-D-glucose; Validamycin A; 2-epi-5-epi-Valiolone; 2-epi-5-epi-Valiolone 7-phosphate; 5-epi-Valiolone 7-phosphate; 5-epi-Valiolone; 2-Keto-5-epi-valiolone; Valienone; Valienone 7-phosphate; Salbostatin; Cetoniacytone A; Validoxylamine A; alpha-D-Sedoheptulopyranose 7-phosphate; Acarbose 7IV-phosphate; 5-epi-Valiolol 7-phosphate; 1-epi-Valienol 7-phosphate; 1,7-Diphospho-1-epi-valienol; NDP-1-epi-valienol 7-phosphate; dTDP-acarviose-7-phosphate; 1-epi-Valienol 1-phosphate; NDP-1-epi-valienol; Salbostatin 6'-phosphate; Validamine 7-phosphate; Validone 7-phosphate; Validoxylamine A 7'-phosphate; 2-Amino-5-epi-valiolone; 2-Aminovalienone; Cetoniacytone B; Validamycin B; Valienol 1-phosphate; GDP-valienol; Valienol 7-phosphate

[Related pathways]
- Pentose phosphate pathway; Amino sugar and nucleotide sugar metabolism
